A KEGG organism pathway
Organism: Nakamurella antarctica (Prokaryotes > Bacteria > Actinomycetota > Nakamurella)
The steps and any description are KEGG's general ones. This genome's genes are matched to them by orthology.
Only part of this genome's gene assignments is listed here.

## Reactions
L-Tyrosine => L-Tyrosyl-tRNA(Tyr). ATP + L-Tyrosine + tRNA(Tyr) <=> AMP + Diphosphate + L-Tyrosyl-tRNA(Tyr) (R02918, EC 6.1.1.1). Catalysed by tyrosyl-tRNA synthetase: EH165_04780.
L-Alanine => L-Alanyl-tRNA. ATP + L-Alanine + tRNA(Ala) <=> AMP + Diphosphate + L-Alanyl-tRNA (R03038, EC 6.1.1.7). Catalysed by alanyl-tRNA synthetase: EH165_05915, EH165_13075.
L-Arginine => L-Arginyl-tRNA(Arg). ATP + L-Arginine + tRNA(Arg) <=> AMP + Diphosphate + L-Arginyl-tRNA(Arg) (R03646, EC 6.1.1.19). Catalysed by arginyl-tRNA synthetase: EH165_08470.
L-Asparaginyl-tRNA(Asn) => L-Aspartyl-tRNA(Asn). L-Asparaginyl-tRNA(Asn) + L-Glutamate + Orthophosphate + ADP <=> L-Aspartyl-tRNA(Asn) + L-Glutamine + ATP + H2O (R04212, EC 6.3.5.6). Catalysed by aspartyl-tRNA(Asn)/glutamyl-tRNA(Gln) amidotransferase subunit A: gatA (EH165_10430); aspartyl-tRNA(Asn)/glutamyl-tRNA(Gln) amidotransferase subunit B: gatB (EH165_10425); aspartyl-tRNA(Asn)/glutamyl-tRNA(Gln) amidotransferase subunit C: gatC (EH165_10435).
L-Cysteine => L-Cysteinyl-tRNA(Cys). ATP + L-Cysteine + tRNA(Cys) <=> AMP + Diphosphate + L-Cysteinyl-tRNA(Cys) (R03650, EC 6.1.1.16). Catalysed by cysteinyl-tRNA synthetase: EH165_13350.
Glutaminyl-tRNA => L-Glutamyl-tRNA(Gln). Glutaminyl-tRNA + L-Glutamate + Orthophosphate + ADP <=> L-Glutamyl-tRNA(Gln) + L-Glutamine + ATP + H2O (R03905, EC 6.3.5.7). Catalysed by aspartyl-tRNA(Asn)/glutamyl-tRNA(Gln) amidotransferase subunit A: gatA; aspartyl-tRNA(Asn)/glutamyl-tRNA(Gln) amidotransferase subunit B: gatB; aspartyl-tRNA(Asn)/glutamyl-tRNA(Gln) amidotransferase subunit C: gatC.
Glycine => Glycyl-tRNA(Gly). ATP + Glycine + tRNA(Gly) <=> AMP + Diphosphate + Glycyl-tRNA(Gly) (R03654, EC 6.1.1.14). Catalysed by glycyl-tRNA synthetase: EH165_08955.
L-Histidine => L-Histidyl-tRNA(His). ATP + L-Histidine + tRNA(His) <=> AMP + Diphosphate + L-Histidyl-tRNA(His) (R03655, EC 6.1.1.21). Catalysed by histidyl-tRNA synthetase: EH165_05825.
L-Isoleucine => L-Isoleucyl-tRNA(Ile). ATP + L-Isoleucine + tRNA(Ile) <=> AMP + Diphosphate + L-Isoleucyl-tRNA(Ile) (R03656, EC 6.1.1.5). Catalysed by isoleucyl-tRNA synthetase: EH165_05420.
L-Leucine => L-Leucyl-tRNA. ATP + L-Leucine + tRNA(Leu) <=> AMP + Diphosphate + L-Leucyl-tRNA (R03657, EC 6.1.1.4). Catalysed by leucyl-tRNA synthetase: EH165_15095.
L-Lysine => L-Lysyl-tRNA. ATP + L-Lysine + tRNA(Lys) <=> AMP + Diphosphate + L-Lysyl-tRNA (R03658, EC 6.1.1.6). Catalysed by lysyl-tRNA synthetase, class II: lysS (EH165_12945).
L-Methionine => L-Methionyl-tRNA. ATP + L-Methionine + tRNA(Met) <=> AMP + Diphosphate + L-Methionyl-tRNA (R03659, EC 6.1.1.10). Catalysed by methionyl-tRNA synthetase: EH165_03305.
L-Methionyl-tRNA + 10-Formyltetrahydrofolate <=> Tetrahydrofolate + N-Formylmethionyl-tRNA (R03940, EC 2.1.2.9). Catalysed by methionyl-tRNA formyltransferase: EH165_04640.
L-Phenylalanine => L-Phenylalanyl-tRNA(Phe). ATP + L-Phenylalanine + tRNA(Phe) <=> AMP + Diphosphate + L-Phenylalanyl-tRNA(Phe) (R03660, EC 6.1.1.20). Catalysed by phenylalanyl-tRNA synthetase alpha chain: EH165_04705; phenylalanyl-tRNA synthetase beta chain: EH165_04710.
L-Serine => L-Seryl-tRNA(Ser). ATP + L-Serine + tRNA(Ser) <=> AMP + Diphosphate + L-Seryl-tRNA(Ser) (R03662, EC 6.1.1.11). Catalysed by seryl-tRNA synthetase: EH165_01520.
L-Threonine => L-Threonyl-tRNA(Thr). ATP + L-Threonine + tRNA(Thr) <=> AMP + Diphosphate + L-Threonyl-tRNA(Thr) (R03663, EC 6.1.1.3). Catalysed by threonyl-tRNA synthetase: EH165_05720.
L-Tryptophan => L-Tryptophanyl-tRNA(Trp). ATP + L-Tryptophan + tRNA(Trp) <=> AMP + Diphosphate + L-Tryptophanyl-tRNA(Trp) (R03664, EC 6.1.1.2). Catalysed by tryptophanyl-tRNA synthetase: trpS (EH165_11085).
L-Valine => L-Valyl-tRNA(Val). ATP + L-Valine + tRNA(Val) <=> AMP + Diphosphate + L-Valyl-tRNA(Val) (R03665, EC 6.1.1.9). Catalysed by valyl-tRNA synthetase: EH165_10245.
L-Aspartate => L-Aspartyl-tRNA(Asp). tRNA(Asp) + L-Aspartate + ATP <=> L-Aspartyl-tRNA(Asp) + Diphosphate + AMP (R05577, EC 6.1.1.12). Catalysed by aspartyl-tRNA synthetase: aspS (EH165_05845).
L-Glutamate => L-Glutamyl-tRNA(Glu). tRNA(Glu) + L-Glutamate + ATP <=> L-Glutamyl-tRNA(Glu) + Diphosphate + AMP (R05578, EC 6.1.1.17). Catalysed by glutamyl-tRNA synthetase: EH165_10340.
L-Serine => L-Seryl-tRNA(Sec). ATP + L-Serine + tRNA(Sec) <=> AMP + Diphosphate + L-Seryl-tRNA(Sec) (R08218, EC 6.1.1.11). Catalysed by seryl-tRNA synthetase: EH165_01520.

## Other genes on the map
EH165_05670: tRNA-Cys [K14222]
EH165_11840: tRNA-Tyr [K14236]

The pathway described above: Aminoacyl-tRNA biosynthesis - Nakamurella antarctica
KEGG pathway nak00970
Class: Genetic Information Processing > Translation
